L-kynurenine degradation in Flagellimonas eckloniae

Class: Amino-acid degradation. Proteins placed by automatic annotation (unreviewed entries).

Sub-pathway: L-alanine and anthranilate from L-kynurenine
Step 1 of 1: kynureninase (EC 3.7.1.3). Genes: kynU (AAY42_07350, A0A0N8WFV1)
  L-kynurenine + H2O = anthranilate + L-alanine + H(+) [RHEA:16813]
  3-hydroxy-L-kynurenine + H2O = 3-hydroxyanthranilate + L-alanine + H(+) [RHEA:25143]
